Organism: Urocitellus parryii. Proteins placed by automatic annotation (unreviewed entries).

Sub-pathway: UDP-alpha-D-glucuronate from UDP-alpha-D-glucose
Step 1 of 1: UDP-glucose 6-dehydrogenase (EC 1.1.1.22). Genes: UGDH (A0A8D2I347)
  UDP-alpha-D-glucose + 2 NAD(+) + H2O = UDP-alpha-D-glucuronate + 2 NADH + 3 H(+) [RHEA:23596]

Pathway: UDP-alpha-D-glucuronate biosynthesis (nucleotide-sugar biosynthesis) in Urocitellus parryii.
